# Secondary metabolism > terpenoids > isoprenyl diphosphate biosynthesis > farnesyl diphosphate synthase

Organism: Populus trichocarpa
Source: MapMan bin assignment (PLAZA 5.0)

Genes assigned to this bin (2):
- LOC18106014 (farnesyl pyrophosphate synthase 1)
- LOC7458466 (farnesyl pyrophosphate synthase 1)

Identifier: 9.1.3.2
Parent bin: Secondary metabolism > terpenoids > isoprenyl diphosphate biosynthesis
